Organism: Manacus vitellinus. Proteins placed by automatic annotation (unreviewed entries).

Member: glycine hydroxymethyltransferase (EC 2.1.2.1). Genes: N305_14906 (A0A093SPE7)
  (6R)-5,10-methylene-5,6,7,8-tetrahydrofolate + glycine + H2O = (6S)-5,6,7,8-tetrahydrofolate + L-serine [RHEA:15481]
Member: methylenetetrahydrofolate reductase (NADPH) (EC 1.5.1.53); methylenetetrahydrofolate reductase [NAD(P)H] (EC 1.5.1.20). Genes: N305_00881 (A0A093QF08)
  (6S)-5-methyl-5,6,7,8-tetrahydrofolate + NADP(+) = (6R)-5,10-methylene-5,6,7,8-tetrahydrofolate + NADPH + H(+) [RHEA:19817]
Member: methenyltetrahydrofolate cyclohydrolase (EC 3.5.4.9); formate--tetrahydrofolate ligase (EC 6.3.4.3). Genes: N305_07799 (A0A093Q7Y9)
  (6R)-5,10-methenyltetrahydrofolate + H2O = (6R)-10-formyltetrahydrofolate + H(+) [RHEA:23700]
  (6S)-5,6,7,8-tetrahydrofolate + formate + ATP = (6R)-10-formyltetrahydrofolate + ADP + phosphate [RHEA:20221]
Other members. Genes: N305_01677 (A0A093PRV3)

Pathway: tetrahydrofolate interconversion (one-carbon metabolism) in Manacus vitellinus.
